Organism: Ornithinimicrobium pratense. Proteins placed by automatic annotation (unreviewed entries).

Sub-pathway: 4-amino-2-methyl-5-diphosphomethylpyrimidine from 5-amino-1-(5-phospho-D-ribosyl)imidazole
Step 2 of 3: hydroxymethylpyrimidine kinase (EC 2.7.1.49); phosphooxymethylpyrimidine kinase (EC 2.7.4.7). Genes: thiD (FY030_06175, A0A5J6V5Q4)
  4-amino-5-hydroxymethyl-2-methylpyrimidine + ATP = 4-amino-2-methyl-5-(phosphooxymethyl)pyrimidine + ADP + H(+) [RHEA:23096]
  4-amino-2-methyl-5-(phosphooxymethyl)pyrimidine + ATP = 4-amino-2-methyl-5-(diphosphooxymethyl)pyrimidine + ADP [RHEA:19893]

Sub-pathway: 4-methyl-5-(2-phosphoethyl)-thiazole from 5-(2-hydroxyethyl)-4-methylthiazole
Step 1 of 1: hydroxyethylthiazole kinase (EC 2.7.1.50). Genes: thiM (FY030_06185, A0A5J6V3R1)
  5-(2-hydroxyethyl)-4-methylthiazole + ATP = 4-methyl-5-(2-phosphooxyethyl)-thiazole + ADP + H(+) [RHEA:24212]

Sub-pathway: thiamine phosphate from 4-amino-2-methyl-5-diphosphomethylpyrimidine and 4-methyl-5-(2-phosphoethyl)-thiazole
Step 1 of 1: thiamine phosphate synthase (EC 2.5.1.3). Genes: thiE (FY030_06180, A0A5J6V4X7)
  2-[(2R,5Z)-2-carboxy-4-methylthiazol-5(2H)-ylidene]ethyl phosphate + 4-amino-2-methyl-5-(diphosphooxymethyl)pyrimidine + 2 H(+) = thiamine phosphate + CO2 + diphosphate [RHEA:47844]
  4-methyl-5-(2-phosphooxyethyl)-thiazole + 4-amino-2-methyl-5-(diphosphooxymethyl)pyrimidine + H(+) = thiamine phosphate + diphosphate [RHEA:22328]
  2-(2-carboxy-4-methylthiazol-5-yl)ethyl phosphate + 4-amino-2-methyl-5-(diphosphooxymethyl)pyrimidine + 2 H(+) = thiamine phosphate + CO2 + diphosphate [RHEA:47848]

Sub-pathway: thiamine diphosphate from thiamine phosphate
Step 1 of 1: thiamine-phosphate kinase (EC 2.7.4.16). Genes: thiL (FY030_10015, A0A5J6VA59)
  thiamine phosphate + ATP = thiamine diphosphate + ADP [RHEA:15913]

Not placed at a step:
Member: pyridoxal kinase (EC 2.7.1.35). Genes: FY030_14175 (A0A5J6V795)
  pyridoxal + ATP = pyridoxal 5'-phosphate + ADP + H(+) [RHEA:10224]

Pathway: thiamine diphosphate biosynthesis (cofactor biosynthesis) in Ornithinimicrobium pratense.
